D-erythroascorbate biosynthesis in Lentinula edodes

Class: Cofactor biosynthesis. Proteins placed by automatic annotation (unreviewed entries).

Other members. Genes: LENED_003214 (A0A1Q3E303), LENED_003216 (A0A1Q3E373), LENED_003215 (A0A1Q3E3K4)
